A KEGG organism pathway
Organism: Neobacillus oceani (Prokaryotes > Bacteria > Bacilli > Neobacillus)
The steps and any description are KEGG's general ones. This genome's genes are matched to them by orthology.
Only part of this genome's gene assignments is listed here.

Reactions
- UDP-alpha-D-galactose <=> UDP-glucose. UDP-glucose <=> UDP-alpha-D-galactose (R00291, EC 5.1.3.2). Catalysed by UDP-glucose 4-epimerase: galE (V1499_17655).
- D-Tagatose 6-phosphate <=> D-Tagatose 1,6-bisphosphate. D-Tagatose 6-phosphate + ATP <=> D-Tagatose 1,6-bisphosphate + ADP (R03236, EC 2.7.1.11). Catalysed by 6-phosphofructokinase 1: pfkA (V1499_16150).
- D-Tagatose 6-phosphate <=> D-Tagatose 1,6-bisphosphate. CTP + D-Tagatose 6-phosphate <=> CDP + D-Tagatose 1,6-bisphosphate (R03237, EC 2.7.1.11). Catalysed by 6-phosphofructokinase 1: pfkA.
- D-Tagatose 6-phosphate <=> D-Tagatose 1,6-bisphosphate. UTP + D-Tagatose 6-phosphate <=> UDP + D-Tagatose 1,6-bisphosphate (R03238, EC 2.7.1.11). Catalysed by 6-phosphofructokinase 1: pfkA.
- D-Tagatose 6-phosphate <=> D-Tagatose 1,6-bisphosphate. ITP + D-Tagatose 6-phosphate <=> IDP + D-Tagatose 1,6-bisphosphate (R03239, EC 2.7.1.11). Catalysed by 6-phosphofructokinase 1: pfkA.
- Lactose => alpha-D-Glucose + D-Galactose. Lactose + H2O <=> alpha-D-Glucose + D-Galactose (R01678, EC 3.2.1.23). Catalysed by evolved beta-galactosidase subunit alpha: ebgA (V1499_18420).
- alpha-D-Glucose <=> alpha-D-Glucose 6-phosphate. ATP + alpha-D-Glucose <=> ADP + alpha-D-Glucose 6-phosphate (R01786, EC 2.7.1.2). Catalysed by glucokinase: V1499_14795, V1499_18560.
- Sucrose => D-Glucose + D-Fructose. Sucrose + H2O <=> D-Fructose + D-Glucose (R00801, EC 3.2.1.26). Catalysed by beta-fructofuranosidase: V1499_22350.
- Raffinose => Melibiose. Raffinose + H2O <=> Melibiose + D-Fructose (R02410, EC 3.2.1.26). Catalysed by beta-fructofuranosidase: V1499_22350.
- Stachyose => D-Gal alpha 1->6D-Gal alpha 1->6D-Glucose. Stachyose + H2O <=> D-Gal alpha 1->6D-Gal alpha 1->6D-Glucose + D-Fructose (R03635, EC 3.2.1.26). Catalysed by beta-fructofuranosidase: V1499_22350.
- D-Glucose 1-phosphate <=> UDP-glucose. UTP + D-Glucose 1-phosphate <=> Diphosphate + UDP-glucose (R00289, EC 2.7.7.9). Catalysed by UTP--glucose-1-phosphate uridylyltransferase: galU (V1499_21510).

Name of this pathway: Galactose metabolism - Neobacillus oceani
KEGG pathway noce00052
Class: Metabolism > Carbohydrate metabolism

Modules complete in this genome
- Galactose degradation, Leloir pathway, galactose => alpha-D-glucose-1P (M00632)
